DTDP-L-rhamnose biosynthesis in Larkinella humicola

Class: Carbohydrate biosynthesis. Proteins placed by automatic annotation (unreviewed entries).

Member: dTDP-4-dehydrorhamnose 3,5-epimerase (EC 5.1.3.13). Genes: rfbC (F0P93_10875, A0A5N1JH85), rfbC (F0P93_15400, A0A5N1JI22)
  dTDP-4-dehydro-6-deoxy-alpha-D-glucose = dTDP-4-dehydro-beta-L-rhamnose [RHEA:16969]
Member: dTDP-4-dehydrorhamnose reductase (EC 1.1.1.133). Genes: F0P93_00705 (A0A5N1JKB8)
  dTDP-beta-L-rhamnose + NADP(+) = dTDP-4-dehydro-beta-L-rhamnose + NADPH + H(+) [RHEA:21796]
